Coenzyme A biosynthesis in Lujinxingia vulgaris

Class: Cofactor biosynthesis. Proteins placed by automatic annotation (unreviewed entries).

Sub-pathway: CoA from (R)-pantothenate
Step 1 of 5: pantothenate kinase (EC 2.7.1.33). Genes: coaX (FRC98_19745, A0A5C6X339)
  (R)-pantothenate + ATP = (R)-4'-phosphopantothenate + ADP + H(+) [RHEA:16373]
Step 3 of 5: phosphopantothenoylcysteine decarboxylase (EC 4.1.1.36); phosphopantothenate--cysteine ligase (CTP) (EC 6.3.2.5). Genes: coaBC (FRC98_15305, A0A5C6X1L8)
  N-[(R)-4-phosphopantothenoyl]-L-cysteine + H(+) = (R)-4'-phosphopantetheine + CO2 [RHEA:16793]
  (R)-4'-phosphopantothenate + L-cysteine + CTP = N-[(R)-4-phosphopantothenoyl]-L-cysteine + CMP + diphosphate + H(+) [RHEA:19397]
Step 4 of 5: pantetheine-phosphate adenylyltransferase (EC 2.7.7.3). Genes: coaD (FRC98_17415, A0A5C6X4U4)
  (R)-4'-phosphopantetheine + ATP + H(+) = 3'-dephospho-CoA + diphosphate [RHEA:19801]
Step 5 of 5: dephospho-CoA kinase (EC 2.7.1.24). Genes: coaE (FRC98_02100, A0A5C6XC69)
  3'-dephospho-CoA + ATP = ADP + CoA + H(+) [RHEA:18245]
